One subsystem of EMBL GEMs Mycoplasma buteonis ATCC 51371, a genome-scale metabolic model of Mycoplasma buteonis ATCC 51371: 6 reactions and 2 genes.
The model file names no subsystems; reactions are grouped by the subsystem or pathway that their identifiers have in BiGG, VMH, KEGG or MetaCyc, so a group may be only a fragment of its pathway.

1. Alanyl aminopeptidase (cys-gly), EC 3.4.13.18
   Cys-Gly + H2O -> L-Cysteine + Glycine  (cytosol)
   Genes: WP_036452091.1

2. Cysteine synthase  Thiosulfate, EC 2.5.1.47, 2.5.1.49, 4.2.99.8
   O-Acetyl-L-serine + Reduced thioredoxin + Thiosulfate <-> Acetate + L-Cysteine + H+ + Sulfite + Oxidized thioredoxin  (cytosol)

3. Cysteine desulfurase
   L-Cysteine -> L-Alanine + Sulfur  (cytosol)

4. Sulfite reductase  NADPH2, EC 1.8.1.2
   5 H+ + 3 Nicotinamide adenine dinucleotide phosphate - reduced + Sulfite -> 3 H2O + Hydrogen sulfide + 3 Nicotinamide adenine dinucleotide phosphate  (cytosol)

5. Sulfate adenyltransferase, EC 2.7.7.4
   ATP + GTP + H2O + Sulfate -> Adenosine 5'-phosphosulfate + GDP + Phosphate + Diphosphate  (cytosol)
   Genes: WP_036452077.1

6. Serine O-acetyltransferase, EC 2.3.1.30
   Acetyl-CoA + L-Serine <-> O-Acetyl-L-serine + Coenzyme A  (cytosol)

Subsystem: Cysteine Metabolism